Glyoxylate cycle in Litorivita pollutaquae

Class: Carbohydrate metabolism. Proteins placed by automatic annotation (unreviewed entries).

Sub-pathway: (S)-malate from isocitrate
Step 2 of 2: malate synthase (EC 2.3.3.9). Genes: glcB (DI396_07690, A0A2V4MR01)
  glyoxylate + acetyl-CoA + H2O = (S)-malate + CoA + H(+) [RHEA:18181]
